Regulon: BnaA10g22930D targets
Species: Brassica napus
Database: PlantRegMap
Method: promoter motif matches that lie in conserved elements or pass the FunTFBS conservation filter

Targets with a functional binding site (FunTFBS) (183):
BnaA03g50490D, BnaC02g25080D, BnaC03g71900D, BnaC09g20830D, BnaA01g25890D, BnaA04g00250D, BnaC05g26220D, BnaC02g31930D, BnaC05g16720D, BnaC05g52060D, BnaC09g01340D, BnaA05g30460D, BnaC05g48870D, BnaA03g21090D, BnaA08g01590D, BnaC01g43470D, BnaA09g05710D, BnaC02g17140D, BnaA08g27220D, BnaA06g32740D, BnaC03g63010D, BnaCnng69090D, BnaA02g24150D, BnaA05g17390D, BnaC06g21660D,
BnaCnng39030D, BnaCnng39020D, BnaC02g00190D, BnaC06g35950D, BnaA10g08390D, BnaAnng12740D, BnaA08g30930D, BNAANNG26280D, BnaA07g31940D, BnaC03g40480D, BnaC07g33720D, BnaC08g33910D, BnaA10g06530D, BnaA07g21680D, BnaA01g26780D, BnaC01g34210D, BnaA03g53530D, BNAA07G10330D, BNAANNG22530D, BnaCnng61140D, BnaCnng38300D, BnaC07g08370D, BnaC08g43100D, BnaA05g33810D, BnaAnng11640D,
BnaC03g74860D, BnaC02g05260D, BNAC04G36320D, BnaA10g07630D, BnaA06g23530D, BnaA09g12770D, BnaC08g49970D, BnaA10g08360D, BnaA01g01550D, BnaCnng03650D, BnaC03g39200D, BnaC06g34100D, BnaC01g34220D, BnaC05g44660D, BnaAnng00100D, BnaC09g52600D, BNAA09G40450D, BnaC05g43010D, BnaAnng26290D, BnaC09g05370D, BnaA04g28130D, BnaC07g39270D, BnaC06g05990D, BnaC08g43430D, BNACNNG63240D,
BnaAnng11170D, BnaC07g43290D, BnaC02g46500D, BnaC08g39830D, BnaAnng22540D, BnaA01g28900D, BnaA06g00040D, BnaA09g38300D, BnaA09g12210D, BnaC02g17150D, BnaA08g22370D, BnaA07g21280D, BNACNNG36670D, BnaC05g21100D, BnaC06g37900D, BnaC05g30360D, BnaA10g16340D, BnaC03g67550D, BnaCnng76270D, BnaC08g50130D, BnaA09g19520D, BnaA06g15210D, BNAC03G39190D, BnaC03g73280D, BnaC01g14070D,
BnaA05g05470D, BnaC05g23720D, BnaC08g49490D, BnaA09g07110D, BnaA08g31050D, BnaAnng00160D, BnaA09g48840D, BnaA02g18970D, BnaC03g51770D, BnaC08g43420D, BnaC08g03600D, BnaCnng45510D, BNAC08G32890D, BnaC06g21480D, BnaA05g05460D, BnaA10g27330D, BnaC08g13930D, BnaA05g09070D, BnaC02g45830D, BnaC04g27260D, BnaA02g00650D, BnaC03g45960D, BnaA01g24160D, BnaA03g12200D, BnaC07g29140D,
BnaC03g47010D, BnaA04g14490D, BNACNNG49210D, BnaC02g15480D, BnaC06g22540D, BNAC09G01350D, BnaC02g36290D, BnaC05g50170D, BnaA08g23650D, BnaC09g04350D, BnaA09g00800D, BnaC07g27860D, BnaA02g32880D, BnaA09g22980D, BnaC07g39090D, BnaC08g35230D, BnaC08g03560D, BnaA09g04830D, BnaC07g27850D, BnaCnng39010D, BnaA05g30290D, BnaC07g42850D, BnaA05g22530D, BnaA08g15400D, BnaA10g16330D,
BNAA07G21830D, BnaAnng34160D, BnaA07g24530D, BnaA08g03320D, BnaA04g02660D, BnaC04g25370D, BnaA09g19510D, BnaA02g19500D, BnaA06g35420D, BNAA03G51540D, BnaCnng36680D, BnaC08g22740D, BnaA08g09020D, BnaC08g49500D, BnaA03g42620D, BnaA06g28830D, BnaCnng41420D, BnaC08g39820D, BnaC03g69350D, BnaA01g12360D, BnaA06g28820D, BNAA08G12440D, BnaA06g02370D, BnaC04g55930D, BNAC01G33080D,
BnaA09g49110D, BnaA01g26770D, BnaC06g18010D, BnaC03g62490D, BnaA04g07250D, BnaC03g46980D, BnaC09g52590D, BnaA07g30450D
